Organism: Homo sapiens

Components:
VWA8 (von Willebrand factor A domain-containing protein 8, UniProt A3KMH1)
KERA (Keratocan, UniProt O60938)
BLMH (Bleomycin hydrolase, UniProt Q13867)
NUDT12 (NAD-capped RNA hydrolase NUDT12, UniProt Q9BQG2)

hu.MAP: huMAP3_06503.1
Evidence: machine learning method evidence used in automatic assertion (ECO:0008004)

Complex: Predicted complex BLMH-KERA-NUDT12-VWA8
Complex Portal accession: CPX-19066